Ribosome 30S subunit in Desulfolithobacter dissulfuricans GF1

Genome GCF_025998535.1 (Thermodesulfobacteriota); 21 of 21 orthologous groups present.

- RpsA, Ribosomal protein S1 (COG0539): GF1_RS10960 (WP_267926591.1, 389 aa), GF1_RS14365 (WP_267927240.1, 579 aa)
- RpsB, Ribosomal protein S2 (COG0052): GF1_RS11415 (WP_267926681.1, 266 aa)
- RpsC, Ribosomal protein S3 (COG0092): GF1_RS11535 (WP_267926708.1, 217 aa)
- RpsD, Ribosomal protein S4 or related protein (COG0522): GF1_RS11435 (WP_267926685.1, 209 aa)
- RpsE, Ribosomal protein S5 (COG0098): GF1_RS11480 (WP_267926697.1, 170 aa)
- RpsF, Ribosomal protein S6 (COG0360): GF1_RS06815 (WP_267928877.1, 136 aa)
- RpsG, Ribosomal protein S7 (COG0049): GF1_RS11585 (WP_267926718.1, 157 aa)
- RpsH, Ribosomal protein S8 (COG0096): GF1_RS11495 (WP_267926700.1, 132 aa)
- RpsI, Ribosomal protein S9 (COG0103): GF1_RS02880 (WP_267928121.1, 130 aa)
- RpsJ, Ribosomal protein S10 (COG0051): GF1_RS11570 (WP_267926715.1, 104 aa)
- RpsK, Ribosomal protein S11 (COG0100): GF1_RS11440 (WP_267926686.1, 132 aa)
- RpsL, Ribosomal protein S12 (COG0048): GF1_RS11590 (WP_267926719.1, 123 aa)
- RpsM, Ribosomal protein S13 (COG0099): GF1_RS11445 (WP_267926688.1, 122 aa)
- RpsN, Ribosomal protein S14 (COG0199): GF1_RS11500 (WP_267926701.1, 61 aa)
- RpsO, Ribosomal protein S15P/S13E (COG0184): GF1_RS00740 (WP_267927713.1, 89 aa)
- RpsP, Ribosomal protein S16 (COG0228): GF1_RS07805 (WP_267929065.1, 85 aa)
- RpsQ, Ribosomal protein S17 (COG0186): GF1_RS11520 (WP_267926705.1, 86 aa)
- RpsR, Ribosomal protein S18 (COG0238): GF1_RS06810 (WP_267928876.1, 79 aa)
- RpsS, Ribosomal protein S19 (COG0185): GF1_RS11545 (WP_267926710.1, 92 aa)
- RpsT, Ribosomal protein S20 (COG0268): GF1_RS04755 (WP_267928481.1, 90 aa)
- RpsU, Ribosomal protein S21 (COG0828): GF1_RS00790 (WP_267927723.1, 64 aa)
